# Glycerolipid metabolism - Shewanella algae
KEGG pathway salg00561
Organism: Shewanella algae (Prokaryotes > Bacteria > other Gammaproteobacteria > Shewanella)
The steps and any description are KEGG's general ones. This genome's genes are matched to them by orthology.
Only part of this genome's gene assignments is listed here.
Class: Metabolism > Lipid metabolism

[Reactions]
Glycerol => sn-Glycerol 3-phosphate. ATP + Glycerol <=> ADP + sn-Glycerol 3-phosphate (R00847, EC 2.7.1.30). Catalysed by glycerol kinase: BS332_09405.
1,2-Diacyl-sn-glycerol => Phosphatidate. ATP + 1,2-Diacyl-sn-glycerol <=> ADP + Phosphatidate (R02240, EC 2.7.1.107). Catalysed by diacylglycerol kinase (ATP): BS332_16810.
Glycerol <=> Glycerone. Glycerol + NAD+ <=> Glycerone + NADH + H+ (R01034, EC 1.1.1.6). Catalysed by glycerol dehydrogenase: BS332_14035.
D-Glycerate => 2-Phospho-D-glycerate. D-Glycerate + ATP <=> 2-Phospho-D-glycerate + ADP (R08572, EC 2.7.1.165). Catalysed by glycerate 2-kinase: BS332_15485.
Acyl-[acyl-carrier protein] => Acyl phosphate. Acyl-[acyl-carrier protein] + Orthophosphate <=> Acyl phosphate + Acyl-carrier protein (R12240, EC 2.3.1.274). Catalysed by phosphate acyltransferase: BS332_16885.
